Pathway: Mycolic acid biosynthesis - Thermomicrobium roseum
KEGG pathway tro00074
Organism: Thermomicrobium roseum (Prokaryotes > Bacteria > Thermomicrobiota > Thermomicrobium)
The steps and any description are KEGG's general ones. This genome's genes are matched to them by orthology.
Only part of this genome's gene assignments is listed here.
Class: Metabolism > Lipid metabolism

Mycolic acids are alpha-alkyl, beta-hydroxy long-chain fatty acids, which are essential components of the cell walls of mycobacteria and related bacteria such as Nocardia and Rhodococcus. The structures of mycolic acids are composed of a meromycolic chain and an alpha-branch. Functional groups and carbon chain lengths vary depending on the genus, species and strain levels of bacteria. Corynebacteria also synthesize mycolic acids, called corynomycolic acids, which are shorter and less modified than mycobacterial mycolic acids. In mycobacteria, the biosynthetic pathway starts with de novo synthesis and elongation of fatty acids by FAS I and FAS II, respectively. FAS II products undergo further elongation, desaturation and modification to produce meromycolic acids, while carboxylation of very-long-chain acyl-CoA further elongated by FAS I yields carboxyacyl-CoA (alpha-branch). Mycolic beta-ketoester formed by condensation of the activated meromycolic chain and the carboxylated acyl chain, upon reduction, leads to the mature mycolate, TMM (trehalose monomycolate). Mycolyltransferase (Ag85) then catalyzes the transfer of a mycolate from TMM to the cell wall arabinogalactan and to other TMMs to form mAGP and TDM (trehalose dimycolate), respectively.

Reactions
- Malonyl-CoA + Acyl-carrier protein => Malonyl-[acyl-carrier protein]. Malonyl-CoA + Acyl-carrier protein <=> CoA + Malonyl-[acyl-carrier protein] (R01626, EC 2.3.1.39). Catalysed by [acyl-carrier-protein] S-malonyltransferase: fabD (trd_1622), fabD (trd_A0446).
- Apo-[acyl-carrier protein] => Acyl-carrier protein. CoA + Apo-[acyl-carrier protein] <=> Adenosine 3',5'-bisphosphate + Acyl-carrier protein (R01625, EC 2.7.8.7). Catalysed by holo-[acyl-carrier protein] synthase: acpS (trd_0814).
